Pathway: Glutathione metabolism - Roseateles amylovorans
KEGG pathway roi00480
Organism: Roseateles amylovorans (Prokaryotes > Bacteria > Betaproteobacteria > Roseateles)
Genes are placed on KEGG's reference pathway by orthology. The organism may not use every step.
Only part of this genome's gene assignments is listed here.
Class: Metabolism > Metabolism of other amino acids

[Glutathione biosynthesis, glutamate => glutathione (module M00118, complete in this genome)]
1. L-Glutamate => gamma-L-Glutamyl-L-cysteine. ATP + L-Glutamate + L-Cysteine <=> ADP + Orthophosphate + gamma-L-Glutamyl-L-cysteine (R00894, EC 6.3.2.2). Catalysed by glutamate---cysteine ligase: gshA (N4261_02285), gshA (N4261_21315); glutamate---cysteine ligase / carboxylate-amine ligase: N4261_24245.
2. gamma-L-Glutamyl-L-cysteine => Glutathione. ATP + gamma-L-Glutamyl-L-cysteine + Glycine <=> ADP + Orthophosphate + Glutathione (R00497, EC 6.3.2.3). Catalysed by glutathione synthase: gshB (N4261_02325).

[Further reactions]
* 5-Oxoproline => L-Glutamate. ATP + 5-Oxoproline + 2 H2O <=> ADP + Orthophosphate + L-Glutamate (R00251, EC 3.5.2.9). Catalysed by 5-oxoprolinase (ATP-hydrolysing): N4261_02280.
* Glutathione => Glutathione disulfide. Hydrogen peroxide + 2 Glutathione <=> Glutathione disulfide + 2 H2O (R00274, EC 1.11.1.9). Catalysed by glutathione peroxidase: N4261_01605, N4261_24705.
* Glutathione => Cys-Gly + L-Glutamate. Glutathione + H2O <=> Cys-Gly + L-Glutamate (R00494, EC 3.4.19.13). Catalysed by gamma-glutamyltranspeptidase / glutathione hydrolase: ggt (N4261_14630), N4261_21545.
* Cys-Gly => Glycine + L-Cysteine. Cys-Gly + H2O <=> L-Cysteine + Glycine (R00899, EC 3.4.11.1, 3.4.11.2). Catalysed by leucyl aminopeptidase: N4261_15225, N4261_25890; aminopeptidase N: pepN (N4261_06805).
* Glutathione + L-Amino acid => (5-L-Glutamyl)-L-amino acid + Cys-Gly. Glutathione + L-Amino acid <=> Cys-Gly + (5-L-Glutamyl)-L-amino acid (R01262, EC 2.3.2.2). Catalysed by gamma-glutamyltranspeptidase / glutathione hydrolase: ggt, N4261_21545.
* RX + Glutathione => R-S-Glutathione. RX + Glutathione <=> Halide + R-S-Glutathione (R03522, EC 2.5.1.18). Catalysed by glutathione S-transferase: gstA (N4261_00615), N4261_01820, N4261_02380, N4261_03505, N4261_04070, N4261_20640.
* R-S-Glutathione => R-S-Cysteinylglycine + L-Glutamate. R-S-Glutathione + H2O <=> R-S-Cysteinylglycine + L-Glutamate (R03916, EC 2.3.2.2). Catalysed by gamma-glutamyltranspeptidase / glutathione hydrolase: ggt, N4261_21545.
* R-S-Cysteinylglycine => S-Substituted L-cysteine + Glycine. R-S-Cysteinylglycine + H2O <=> S-Substituted L-cysteine + Glycine (R04951, EC 3.4.11.1, 3.4.11.2). Catalysed by leucyl aminopeptidase: N4261_15225, N4261_25890; aminopeptidase N: pepN.
* Glutathione <=> Cys-Gly + 5-Oxoproline (R11861, EC 4.3.2.7). Catalysed by glutathione-specific gamma-glutamylcyclotransferase: N4261_10780.
* Glutathione => Glutathione disulfide. 2 Glutathione + ROOH <=> Glutathione disulfide + H2O + ROH (R12578, EC 1.11.1.27). Catalysed by glutaredoxin/glutathione-dependent peroxiredoxin: N4261_03065.
* NADP+ => NADPH. Isocitrate + NADP+ <=> 2-Oxoglutarate + CO2 + NADPH + H+ (R00267, EC 1.1.1.42). Catalysed by isocitrate dehydrogenase: icd (N4261_09320).
* NADP+ => NADPH. beta-D-Glucose 6-phosphate + NADP+ <=> D-Glucono-1,5-lactone 6-phosphate + NADPH + H+ (R02736, EC 1.1.1.363, 1.1.1.49). Catalysed by glucose-6-phosphate 1-dehydrogenase: zwf (N4261_22820).
* Putrescine => Spermidine. S-Adenosylmethioninamine + Putrescine <=> 5'-Methylthioadenosine + Spermidine (R01920, EC 2.5.1.16). Catalysed by spermidine synthase: N4261_11695.
* Cadaverine => Aminopropylcadaverine. S-Adenosylmethioninamine + Cadaverine <=> 5'-Methylthioadenosine + Aminopropylcadaverine (R08359, EC 2.5.1.16). Catalysed by spermidine synthase: N4261_11695.

[Modules complete in this genome]
* Glutathione biosynthesis, glutamate => glutathione (M00118)
